One subsystem of Gut microbiome atlas model msp_1000, a genome-scale metabolic model of unclassified Barnesiellaceae (metagenomic species pangenome msp_1000): 14 reactions.
The model file names no subsystems; reactions are grouped by the subsystem or pathway that their identifiers have in BiGG, VMH, KEGG or MetaCyc, so a group may be only a fragment of its pathway.

1. L-Glutamate:NADP+ oxidoreductase (deaminating), EC 1.4.1.3, 1.4.1.4
   NADPH + NH3 + 2-Oxoglutarate + H+ => H2O + NADP + L-Glutamate  (cytosol)

2. L-Glutamate:ammonia ligase (ADP-forming), EC 6.3.1.2
   ATP + NH3 + L-Glutamate => ADP + Phosphate + L-Glutamine + H+  (cytosol)

3. L-Glutamate:NADP+ oxidoreductase (transaminating), EC 1.4.1.13
   NADPH + 2-Oxoglutarate + L-Glutamine + H+ => NADP + 2 L-Glutamate  (cytosol)

4. L-Glutamate 1-carboxy-lyase, EC 4.1.1.15, 4.1.1.19
   L-Glutamate + H+ => CO2 + GABA  (cytosol)

5. 4-Aminobutanoate:2-oxoglutarate aminotransferase, EC 2.6.1.19
   2-Oxoglutarate + GABA <=> L-Glutamate + 4-Oxobutanoate  (cytosol)

6. L-Aspartate:2-oxoglutarate aminotransferase, EC 2.6.1.1
   2-Oxoglutarate + L-Aspartate <=> L-Glutamate + Oxaloacetate  (cytosol)

7. L-Glutamine amidohydrolase, EC 3.5.1.2, 3.5.1.38, 6.3.5.5
   H2O + L-Glutamine => NH3 + L-Glutamate  (cytosol)

8. L-aspartate:L-glutamine amido-ligase (AMP-forming), EC 6.3.5.4
   H2O + ATP + L-Aspartate + L-Glutamine => PPi + AMP + L-Glutamate + L-Asparagine  (cytosol)

9. L-Asparagine amidohydrolase, EC 3.5.1.1, 3.5.1.38
   H2O + L-Asparagine => NH3 + L-Aspartate  (cytosol)

10. L-Aspartic acid:oxygen oxidoreductase (deaminating), EC 1.4.3.2, 1.4.3.16
   H2O + O2 + L-Aspartate => NH3 + H2O2 + Oxaloacetate  (cytosol)

11. L-Aspartate:ammonia ligase (AMP-forming), EC 6.3.1.1
   ATP + NH3 + L-Aspartate => PPi + AMP + L-Asparagine  (cytosol)

12. L-Citrulline:L-aspartate ligase (AMP-forming), EC 6.3.4.5
   ATP + L-Aspartate + Citrulline <=> PPi + AMP + L-Argininosuccinate  (cytosol)

13. N-(L-Argininosuccinate) arginie-lyase, EC 4.3.2.1
   L-Argininosuccinate => L-Arginine + Fumarate  (cytosol)

14. L-Glutamine:D-fructose-6-phosphate aminotransferase (hexose, EC 2.6.1.16
   L-Glutamine + D-fructose-6-phosphate => L-Glutamate + D-Glucosamine phosphate  (cytosol)

Subsystem: Alanine, aspartate and glutamate metabolism